Pathway: Amino sugar and nucleotide sugar metabolism - Candidatus Azobacteroides pseudotrichonymphae
KEGG pathway aps00520
Organism: Candidatus Azobacteroides pseudotrichonymphae (Prokaryotes > Bacteria > Bacteroidota > Azobacteroides)
Derived from the reference map by orthology, which does not show that the pathway is active here.
Class: Metabolism > Glycan biosynthesis and metabolism

## UDP-MurNAc biosynthesis, Fru-6P => UDP-MurNAc (module M00995, partly present)
(1) D-Fructose 6-phosphate => D-Glucosamine 6-phosphate. L-Glutamine + D-Fructose 6-phosphate <=> L-Glutamate + D-Glucosamine 6-phosphate (R00768, EC 2.6.1.16). Catalysed by glutamine---fructose-6-phosphate transaminase (isomerizing): CFPG_504.
(2) D-Glucosamine 6-phosphate <=> alpha-D-Glucosamine 1-phosphate. Reaction R02060. No gene is listed for this step.
(3) alpha-D-Glucosamine 1-phosphate => N-Acetyl-alpha-D-glucosamine 1-phosphate. Reaction R05332. No gene is listed for this step.
(4) N-Acetyl-alpha-D-glucosamine 1-phosphate => UDP-N-acetyl-alpha-D-glucosamine. Reaction R00416. No gene is listed for this step.
(5) UDP-N-acetyl-alpha-D-glucosamine => UDP-N-acetyl-3-(1-carboxyvinyl)-D-glucosamine. Phosphoenolpyruvate + UDP-N-acetyl-alpha-D-glucosamine <=> UDP-N-acetyl-3-(1-carboxyvinyl)-D-glucosamine + Orthophosphate (R00660, EC 2.5.1.7). Catalysed by UDP-N-acetylglucosamine 1-carboxyvinyltransferase: CFPG_464.
(6) UDP-N-acetyl-3-(1-carboxyvinyl)-D-glucosamine => UDP-N-acetylmuramate. UDP-N-acetylmuramate + NAD+ <=> UDP-N-acetyl-3-(1-carboxyvinyl)-D-glucosamine + NADH + H+ (R03191, EC 1.3.1.98). Catalysed by UDP-N-acetylmuramate dehydrogenase: CFPG_486. Alternatively: UDP-N-acetylmuramate + NADP+ <=> UDP-N-acetyl-3-(1-carboxyvinyl)-D-glucosamine + NADPH + H+ (R03192, EC 1.3.1.98). Catalysed by UDP-N-acetylmuramate dehydrogenase: CFPG_486.

## UDP-Glc biosynthesis, Glc => UDP-Glc (module M00549, partly present)
(1) alpha-D-Glucose => alpha-D-Glucose 6-phosphate. ATP + alpha-D-Glucose <=> ADP + alpha-D-Glucose 6-phosphate (R01786, EC 2.7.1.2). Catalysed by glucokinase: CFPG_325.
(2) alpha-D-Glucose 6-phosphate <=> D-Glucose 1-phosphate. D-Glucose 1-phosphate <=> alpha-D-Glucose 6-phosphate (R00959, EC 5.4.2.2). Catalysed by phosphoglucomutase: CFPG_637.
(3) D-Glucose 1-phosphate <=> UDP-glucose. Reaction R00289. No gene is listed for this step.

## GDP-Man biosynthesis, Man => GDP-Man (module M01015, partly present)
(1) D-Mannose => D-Mannose 6-phosphate. Reaction R01326. No gene is listed for this step.
(2) D-Mannose 6-phosphate <=> D-Mannose 1-phosphate (R01818, EC 5.4.2.8). Catalysed by phosphomannomutase: CFPG_192.
(3) D-Mannose 1-phosphate <=> GDP-mannose. GTP + D-Mannose 1-phosphate <=> Diphosphate + GDP-mannose (R00885, EC 2.7.7.13). Catalysed by mannose-1-phosphate guanylyltransferase: CFPG_333.

## Further reactions
  UDP-glucose => UDP-glucuronate. UDP-glucose + H2O + 2 NAD+ <=> UDP-glucuronate + 2 NADH + 2 H+ (R00286, EC 1.1.1.22). Catalysed by UDPglucose 6-dehydrogenase: CFPG_595.
  UDP-glucose <=> UDP-alpha-D-galactose (R00291, EC 5.1.3.2). Catalysed by UDP-glucose 4-epimerase: CFPG_522.
  D-Glucosamine 6-phosphate => D-Fructose 6-phosphate. D-Glucosamine 6-phosphate + H2O <=> D-Fructose 6-phosphate + Ammonia (R00765, EC 3.5.99.6). Catalysed by glucosamine-6-phosphate deaminase: CFPG_615.
  alpha-D-Glucose 6-phosphate <=> beta-D-Fructose 6-phosphate (R02740, EC 5.3.1.9). Catalysed by glucose-6-phosphate isomerase: CFPG_624.
  alpha-D-Glucose 6-phosphate <=> D-Fructose 6-phosphate (R13199, EC 5.3.1.9). Catalysed by glucose-6-phosphate isomerase: CFPG_624.
